EMBL GEMs Defluviimonas alba cai42, a genome-scale metabolic model of Defluviimonas alba cai42: subsystems with one or two reactions
The model file names no subsystems; reactions are grouped by the subsystem or pathway that their identifiers have in BiGG, VMH, KEGG or MetaCyc, so a group may be only a fragment of its pathway.

Benzoate degradation
- Coenzyme A + 3-Oxoadipyl-CoA => Acetyl-CoA + Succinyl-CoA in the cytosol. 3-oxoadipyl-CoA thiolase (EC 2.3.1.174), encoded by WP_066808635.1 or WP_066815260.1.

Urea cycle and metabolism of amino groups
- 4-Aminobutanal + H2O + Nicotinamide adenine dinucleotide phosphate => 4-Aminobutanoate + 2 H+ + Nicotinamide adenine dinucleotide phosphate - reduced in the cytosol. 4-Aminobutyraldehyde:NAD+ oxidoreductase (EC 1.2.1.3), encoded by WP_066813702.1.

Aminosugars metabolism
- N-Acetyl-D-glucosamine 6-phosphate <=> N-Acetyl-D-glucosamine 1-phosphate in the cytosol. Phosphoacetylglucosamine mutase (EC 5.4.2.3), no gene assigned.

Carbohydrate Metabolism
- (S)-2-Acetolactate + H+ => CO2 + R Acetoin in the cytosol. Acetolactate decarboxylase (EC 4.1.1.5), no gene assigned.

Propanoate metabolism
- ATP + Coenzyme A + Propionate (n-C3:0) => AMP + Propanoyl-CoA + Diphosphate in the cytosol. Acetyl-CoA synthase (propionate) (EC 6.2.1.17), encoded by WP_066815290.1.

Nucleotide Metabolism
- AMP + Inorganic triphosphate <=> ADP + Diphosphate in the cytosol. Adenylate kinase (Inorganic triphosphate) (EC 2.7.4.3), encoded by WP_066809271.1 or WP_066818066.1.
- ATP + Ammonium + UTP => ADP + CTP + 2 H+ + Phosphate in the cytosol. CTP synthase  NH3 (EC 6.3.4.2), encoded by WP_066814107.1.

Nucleotides
- DAMP + DATP <=> 2 DADP in the cytosol. Adenylate kinase (d form), encoded by WP_066809271.1.
- ATP + H+ + Sulfate => Adenosine 5'-phosphosulfate + Diphosphate in the cytosol. Sulfate adenylyltransferase (EC 2.7.7.4), encoded by WP_066810975.1.

Purine metabolism (De novo)
- 5-amino-1-(5-phospho-D-ribosyl)imidazole + ATP + CO2 + H2O => 5-amino-1-(5-phospho-D-ribosyl)imidazole-4-carboxylate + ADP + 2 H+ + Phosphate in the cytosol. Phosphoribosylaminoimidazole carboxylase  ATP dependent, encoded by WP_066810946.1 and WP_066810956.1.

IMP Biosynthesis
- 5-amino-1-(5-phospho-D-ribosyl)imidazole + CO2 <=> 5-amino-1-(5-phospho-D-ribosyl)imidazole-4-carboxylate + H+ in the cytosol. Phosphoribosylaminoimidazole carboxylase (EC 4.1.1.21), encoded by WP_066810946.1 and WP_066810956.1.

Stickland Reaction
- 2-Oxoglutarate + D-Alanine <=> D-Glutamate + Pyruvate in the cytosol. D-alanine transaminase (EC 2.6.1.21), encoded by WP_066815456.1.

Redox Metabolism
- Formaldehyde + H2O + Nicotinamide adenine dinucleotide => Formate + 2 H+ + Nicotinamide adenine dinucleotide - reduced in the cytosol. Aldehyde dehydrogenase  formaldehyde  NAD (EC 1.2.1.46), encoded by WP_066815172.1 or WP_066818615.1.

Tryptophan metabolism
- H2O + Nicotinamide adenine dinucleotide + Indole 3 acetaldehyde => 2 H+ + Nicotinamide adenine dinucleotide - reduced + Indole 3 acetate in the cytosol. Aldehyde dehydrogenase (indole-3-acetaldehyde, NAD) (EC 1.2.1.3), encoded by WP_066818615.1.
- 2-Oxoglutarate + L-Tryptophan <=> L-Glutamate + Indolepyruvate in the cytosol. Tryptophan transaminase (EC 2.6.1.27), encoded by WP_066811231.1 or WP_066811429.1 or WP_066811834.1 or WP_066818394.1.

Phenylalanine, tyrosine and tryptophan biosynthesis
- Chorismate + Ammonium => Anthranilate + H+ + H2O + Pyruvate in the cytosol. Anthranilate synthase 2 (EC 4.1.3.27), no gene assigned.

Glycine, serine and threonine metabolism
- Betaine aldehyde + H2O + Nicotinamide adenine dinucleotide => Glycine betaine + 2 H+ + Nicotinamide adenine dinucleotide - reduced in the cytosol. Betaine-aldehyde dehydrogenase (EC 1.2.1.8), encoded by WP_066814241.1 or WP_066818518.1.
- Nicotinamide adenine dinucleotide + Dihydrolipoyl carrier protein LarG => H+ + Nicotinamide adenine dinucleotide - reduced + Lipoyl carrier protein LarG in the cytosol. Dihydrolipoamide dehydrogenase, no gene assigned.

Alternate Carbon and Nitrogen source, Amines and Polyamines Metabolism
- Betaine aldehyde + H2O + Nicotinamide adenine dinucleotide phosphate => Glycine betaine + 2 H+ + Nicotinamide adenine dinucleotide phosphate - reduced in the cytosol. Betaine-aldehyde dehydrogenase (EC 1.2.1.8), encoded by WP_066814241.1 or WP_066818518.1.
- H2O + Choline sulfate => Choline + H+ + Sulfate in the cytosol. CHOLINE-SULFATASE-RXN (EC 3.1.6.6), encoded by WP_066814142.1.

Glycerolipid Synthesis
- H2O + CDP-Diacylglycerol Hp specific => CMP + 2 H+ + Phosphatidic acid Hp specific in the cytosol. CDAPPA HP (EC 3.6.1.26), no gene assigned.
- CTP + H+ + Phosphatidic acid Hp specific <=> Diphosphate + CDP-Diacylglycerol Hp specific in the cytosol. DASYN HP (EC 2.7.7.41), encoded by WP_066812730.1.

Cellulose Metabolism
- Phosphate + Cellobiose <=> D-Glucose 1-phosphate + D-Glucose in the cytosol. Cellobiose phosphorylase (EC 2.4.1.20), encoded by WP_084739606.1.

Other function
- Choline + Flavin adenine dinucleotide oxidized => Betaine aldehyde + Flavin adenine dinucleotide reduced in the cytosol. Choline dehydrogenase  FAD dependent (EC 1.1.99.1), encoded by WP_066808367.1.

Secondary transporters
- 2-Dehydro-3-deoxy-D-gluconate [extracellular space] + H+ [extracellular space] <=> 2-Dehydro-3-deoxy-D-gluconate [cytosol] + H+ [cytosol]. 2-dehydro-3-deoxy-D-gluconate transport via proton symport, reversible, no gene assigned.
- H+ [extracellular space] + D-Sorbitol [extracellular space] => H+ [cytosol] + D-Sorbitol [cytosol]. D sorbitol transport in via proton symport, no gene assigned.

Riboflavin metabolism
- GTP + 3 H2O => Formate + 2 H+ + Diphosphate + 2 5 Diamino 6 hydroxy 4 5 phosphoribosylamino pyrimidine in the cytosol. GTP cyclohydrolase II, encoded by WP_066814391.1.
- H+ + H2O + 2 5 Diamino 6 hydroxy 4 5 phosphoribosylamino pyrimidine => 5-Amino-6-(5'-phosphoribosylamino)uracil + Ammonium in the cytosol. Diaminohydroxyphosphoribosylaminopyrimidine deaminase, encoded by WP_066818557.1.

Pyrimidine catabolism
- 5,6-dihydrouracil + Nicotinamide adenine dinucleotide phosphate <=> H+ + Nicotinamide adenine dinucleotide phosphate - reduced + Uracil in the cytosol. Dihydrouracil dehydrogenase (NADP) (EC 1.3.1.2), encoded by WP_084739882.1.

Fructose and mannose metabolism
- D-Fructose 1-phosphate <=> Dihydroxyacetone phosphate + D-Glyceraldehyde in the cytosol. D Fructose 1 phosphate D glyceraldehyde 3 phosphate lyase (EC 4.1.2.13), encoded by WP_066808746.1.
- Nicotinamide adenine dinucleotide + D-Sorbitol => D-Fructose + H+ + Nicotinamide adenine dinucleotide - reduced in the cytosol. D sorbitol dehydrogenase  D fructose producing (EC 1.1.1.15), encoded by WP_066813063.1.

Methane metabolism
- Formate + Nicotinamide adenine dinucleotide => CO2 + Nicotinamide adenine dinucleotide - reduced in the cytosol. Formate dehydrogenase (EC 1.2.1.2), encoded by WP_066809793.1 and WP_066809931.1.

Phosphate and sulfur
- O2 + Flavin mononucleotide reduced + Hexanesulfonate => FMN + H+ + H2O + Sulfite + Hexanal in the cytosol. FMN dependent monooxygenase  hexanesulfonate, no gene assigned.

Membrane bioenergetics
- FMN + H+ + Nicotinamide adenine dinucleotide phosphate - reduced => Nicotinamide adenine dinucleotide phosphate + Flavin mononucleotide reduced in the cytosol. FMN reductase  NADPH dependent, no gene assigned.

Photosynthesis
- H+ + Nicotinamide adenine dinucleotide phosphate + 2 Reduced ferredoxin <=> Nicotinamide adenine dinucleotide phosphate - reduced + 2 Oxidized ferredoxin in the cytosol. Ferredoxin---NADP+ reductase (EC 1.18.1.2), no gene assigned.
- H+ + Nicotinamide adenine dinucleotide phosphate - reduced + 0.5 O2 => H2O + Nicotinamide adenine dinucleotide phosphate in the cytosol. Mehler reaction (EC 1.6.3.2), encoded by WP_066813550.1.

Glycolysis
- Flavin adenine dinucleotide oxidized [cytosol] + D-Gluconate [periplasm] <=> Flavin adenine dinucleotide reduced [cytosol] + 2-Dehydro-D-gluconate [periplasm]. GADktpp (EC 1.1.99.3), encoded by WP_066814957.1 and WP_066816157.1.

Membrane Metabolism
- 5 L Glutamyl L alanine => L-Alanine + 5-Oxoproline in the cytosol. GGLUCT2, no gene assigned.

Glyoxylate Metabolism
- Glyoxylate + H+ + Nicotinamide adenine dinucleotide - reduced => Glycolate + Nicotinamide adenine dinucleotide in the cytosol. Glycolate dehydrogenase (NAD) (EC 1.1.1.79), encoded by WP_066818005.1 or WP_084740038.1.
- Glyoxylate + H+ + Nicotinamide adenine dinucleotide phosphate - reduced => Glycolate + Nicotinamide adenine dinucleotide phosphate in the cytosol. Glycolate dehydrogenase (NADP) (EC 1.1.1.79), encoded by WP_066818005.1 or WP_084740038.1.

Purine metabolism
- Guanosine + H2O => Guanine + D-Ribose in the cytosol. Gnnuc (EC 3.2.2.8), encoded by WP_066812130.1.

Terpenoid backbone biosynthesis
- Hydroxymethylglutaryl CoA => Acetoacetate + Acetyl-CoA in the cytosol. Hydroxymethylglutaryl-CoA lyase (EC 4.1.3.4), encoded by WP_066813407.1.

Channel-type facilitator
- Potassium [cytosol] + H+ [extracellular space] => H+ [cytosol] + Potassium [extracellular space]. Potassium transport out via proton antiport, encoded by WP_066816018.1 or WP_066816021.1 or WP_066816024.1 or WP_066816030.1 or WP_066816037.1.

Anaplerotic Pathway
- Menaquinol 8 + 2 Pyruvate + Dihydrolipoyl carrier protein LarG <=> 2 D-Lactate + Menaquinone 8 + Lipoyl carrier protein LarG in the cytosol. Lactate dehydrogenase, no gene assigned.

Starch and sucrose metabolism
- H2O + Maltose => 2 D-Glucose in the cytosol. Alpha glucosidase (EC 3.2.1.20), encoded by WP_066811687.1 or WP_066817577.1.

Inositol phosphate metabolism
- D-Glucose 6-phosphate => 1D-myo-Inositol 1-phosphate in the cytosol. Myo Inositol 1 phosphate synthase (EC 5.5.1.4), no gene assigned.

1 2 Propanediol Catabolism
- Coenzyme A + Nicotinamide adenine dinucleotide + Propanal <=> H+ + Nicotinamide adenine dinucleotide - reduced + Propanoyl-CoA in the cytosol. Methylmalonate-semialdehyde dehydrogenase (propanol) (EC 1.2.1.87), encoded by WP_066812267.1.

Inositol Metabolism
- Coenzyme A + Malonate semialdehyde + Nicotinamide adenine dinucleotide => Acetyl-CoA + CO2 + Nicotinamide adenine dinucleotide - reduced in the cytosol. Methylmalonate-semialdehyde dehydrogenase (malonic semialdehyde) (EC 1.2.1.27), encoded by WP_066812267.1.

Sugar Metabolism
- Maltoheptaose => Maltooligosyltrehalose in the cytosol. MOTS, encoded by WP_084739485.1.
- H2O + Maltooligosyltrehalose => Maltopentaose + Trehalose in the cytosol. MOTH, no gene assigned.

Other
- H+ + Ammonia <=> Ammonium in the cytosol. Ammomnium proton dissociation, spontaneous (no gene).

Biomass and maintenance functions
- ATP + H2O => ADP + H+ + Phosphate in the cytosol. Nucleoside-triphosphatase (ATP) (EC 3.6.4.9), encoded by WP_066815369.1 or WP_066817094.1 or WP_066817496.1.
- ATP + H2O => ADP + H+ + Phosphate in the cytosol. ATP maintenance requirement (EC 3.6.1.15, 3.6.1.3, 3.6.1.5), spontaneous (no gene).

Glutathione metabolism
- ATP + 2 H2O + 5-Oxoproline => ADP + L-Glutamate + H+ + Phosphate in the cytosol. 5-Oxoproline amidohydrolase (ATP-hydrolysing) (ir) (EC 3.5.2.9), encoded by WP_066814301.1 or WP_066815950.1.

Gluconeogenesis
- H+ + Pyruvate + Lipoamide => CO2 + S-Acetyldihydrolipoamide in the cytosol. Pyruvate dehydrogenase (lipoamide) (EC 1.2.4.1), encoded by WP_066814113.1.
- Coenzyme A + S-Acetyldihydrolipoamide <=> Acetyl-CoA + Dihydrolipoamide in the cytosol. Pyruvate dehydrogenase (dihydrolipoamide) reversible (EC 2.3.1.12), no gene assigned.

Respiration
- ATP + Diphosphate => ADP + Inorganic triphosphate in the cytosol. Polyphosphate kinase, encoded by WP_066811886.1 or WP_066813501.1.
- ATP + Phosphate => ADP + Diphosphate in the cytosol. Polyphosphate kinase, encoded by WP_066811886.1.

Calvin cycle/Pentose phosphate pathway
- ATP + D-Ribulose 5-phosphate => ADP + H+ + D-Ribulose 1,5-bisphosphate in the cytosol. Phosphoribulokinase (EC 2.7.1.19), no gene assigned.

Vitamin B6 metabolism
- O2 + Pyridoxine => Hydrogen peroxide + Pyridoxal in the cytosol. Pyridoxine oxidase (EC 1.4.3.5), encoded by WP_066811838.1.

Carbon fixation
- O2 + D-Ribulose 1,5-bisphosphate => 2-Phosphoglycolate + 3-Phospho-D-glycerate + 2 H+ in the cytosol. Ribulose-bisphosphate carboxylase (EC 4.1.1.39), encoded by WP_066808735.1 and WP_066808744.1.

PEP-dependent transporter
- Phosphoenolpyruvate [cytosol] + D-Sorbitol [extracellular space] => Pyruvate [cytosol] + D-Sorbitol 6-phosphate [cytosol]. D-sorbitol transport via PEP:Pyr PTS, no gene assigned.

Alanine, aspartate and glutamate metabolism
- Pyruvate + L-Serine <=> L-Alanine + Hydroxypyruvate in the cytosol. Serine-pyruvate aminotransferase (EC 2.6.1.51), encoded by WP_066814459.1.

Oxidoreduction of electron transfer metabolites
- H+ + Nicotinamide adenine dinucleotide phosphate - reduced + Succinyl-CoA <=> Coenzyme A + Nicotinamide adenine dinucleotide phosphate + Succinic semialdehyde in the cytosol. Succinyl-coA reductase (NADPH) (EC 1.2.1.76), encoded by WP_066814920.1.

SUCC transport
- ATP [cytosol] + H2O [cytosol] + Succinate [extracellular space] => ADP [cytosol] + H+ [cytosol] + Phosphate [cytosol] + Succinate [cytosol]. Succinate transport via ABC system, encoded by WP_066815170.1.

Cofactor and Prosthetic Group Metabolism
- Hydrogen peroxide + Reduced thioredoxin => 2 H2O + Oxidized thioredoxin in the cytosol. Hydrogen peroxide reductase (thioredoxin) (EC 1.11.1.16), encoded by (WP_066814285.1 and WP_066818511.1) or (WP_066817312.1 and WP_066818511.1) or (WP_066817620.1 and WP_066818511.1).

Pyrimidine metabolism
- DUMP + H+ + 5,10-Methylenetetrahydrofolate + Nicotinamide adenine dinucleotide phosphate - reduced => DTMP + Nicotinamide adenine dinucleotide phosphate + 5,6,7,8-Tetrahydrofolate in the cytosol. Thymidylate synthase (FAD dependent) (EC 2.1.1.148), encoded by WP_066811617.1.

Thiamine metabolism
- H2O + Thiamin => 4-Amino-5-hydroxymethyl-2-methylpyrimidine + 4-Methyl-5-(2-hydroxyethyl)-thiazole + H+ in the cytosol. Thiaminase (EC 3.5.99.2), encoded by WP_066813433.1.

UREA CYCLE
- 2 H+ + H2O + Urea => CO2 + 2 Ammonium in the cytosol. Urease (EC 3.5.1.5), encoded by WP_066813127.1 and WP_066813133.1 and WP_066813137.1.

Transport, ABC system
- ATP [cytosol] + H2O [cytosol] + Urea [periplasm] => ADP [cytosol] + H+ [cytosol] + Phosphate [cytosol] + Urea [cytosol]. Urea transport via ABC system (periplasm), encoded by WP_066812669.1 and WP_066815757.1 and WP_066815761.1 and WP_066815763.1 and WP_066815765.1.